Organism: Deinococcus irradiatisoli. Proteins placed by automatic annotation (unreviewed entries).

Member: D-alanine--D-alanine ligase (EC 6.3.2.4). Genes: ddl (DKM44_04050, A0A2Z3JHP6)
  2 D-alanine + ATP = D-alanyl-D-alanine + ADP + phosphate + H(+) [RHEA:11224]
Member: UDP-N-acetylmuramate dehydrogenase (EC 1.3.1.98). Genes: murB (DKM44_04410, A0A2Z3JF03)
  UDP-N-acetyl-alpha-D-muramate + NADP(+) = UDP-N-acetyl-3-O-(1-carboxyvinyl)-alpha-D-glucosamine + NADPH + H(+) [RHEA:12248]
Member: glutamate racemase (EC 5.1.1.3). Genes: murI (DKM44_08835, A0A2Z3JDR4)
  L-glutamate = D-glutamate [RHEA:12813]
Member: UDP-N-acetylmuramoyl-L-alanine--D-glutamate ligase (EC 6.3.2.9). Genes: murD (DKM44_04430, A0A2Z3JGU6)
  UDP-N-acetyl-alpha-D-muramoyl-L-alanine + D-glutamate + ATP = UDP-N-acetyl-alpha-D-muramoyl-L-alanyl-D-glutamate + ADP + phosphate + H(+) [RHEA:16429]
Member: UDP-N-acetylglucosamine 1-carboxyvinyltransferase (EC 2.5.1.7). Genes: murA (DKM44_08315, A0A2Z3JHA6)
  phosphoenolpyruvate + UDP-N-acetyl-alpha-D-glucosamine = UDP-N-acetyl-3-O-(1-carboxyvinyl)-alpha-D-glucosamine + phosphate [RHEA:18681]
Member: UDP-N-acetylmuramate--L-alanine ligase (EC 6.3.2.8). Genes: murC (DKM44_04415, A0A2Z3JBN8)
  UDP-N-acetyl-alpha-D-muramate + L-alanine + ATP = UDP-N-acetyl-alpha-D-muramoyl-L-alanine + ADP + phosphate + H(+) [RHEA:23372]
Member: UDP-N-acetylmuramoyl-tripeptide--D-alanyl-D-alanine ligase (EC 6.3.2.10). Genes: DKM44_08700 (A0A2Z3JP53)
  D-alanyl-D-alanine + UDP-N-acetyl-alpha-D-muramoyl-L-alanyl-gamma-D-glutamyl-meso-2,6-diaminopimelate + ATP = UDP-N-acetyl-alpha-D-muramoyl-L-alanyl-gamma-D-glutamyl-meso-2,6-diaminopimeloyl-D-alanyl-D-alanine + ADP + phosphate + H(+) [RHEA:28374]
Member: phospho-N-acetylmuramoyl-pentapeptide-transferase (EC 2.7.8.13). Genes: mraY (DKM44_08710, A0A2Z3JIV8)
  UDP-N-acetyl-alpha-D-muramoyl-L-alanyl-gamma-D-glutamyl-meso-2,6-diaminopimeloyl-D-alanyl-D-alanine + di-trans,octa-cis-undecaprenyl phosphate = di-trans,octa-cis-undecaprenyl diphospho-N-acetyl-alpha-D-muramoyl-L-alanyl-D-glutamyl-meso-2,6-diaminopimeloyl-D-alanyl-D-alanine + UMP [RHEA:28386]
Member: undecaprenyldiphospho-muramoylpentapeptide beta-N-acetylglucosaminyltransferase (EC 2.4.1.227). Genes: murG (DKM44_04420, A0A2Z3JL86)
  di-trans,octa-cis-undecaprenyl diphospho-N-acetyl-alpha-D-muramoyl-L-alanyl-D-glutamyl-meso-2,6-diaminopimeloyl-D-alanyl-D-alanine + UDP-N-acetyl-alpha-D-glucosamine = di-trans,octa-cis-undecaprenyl diphospho-[N-acetyl-alpha-D-glucosaminyl-(1->4)]-N-acetyl-alpha-D-muramoyl-L-alanyl-D-glutamyl-meso-2,6-diaminopimeloyl-D-alanyl-D-alanine + UDP + H(+) [RHEA:31227]
Other members. Genes: murE (DKM44_01105, A0A2Z3JL58)

Pathway: peptidoglycan biosynthesis (cell wall biogenesis) in Deinococcus irradiatisoli.
